# Secondary metabolism > phenolics > p-coumaroyl-CoA biosynthesis > p-coumarate:CoA ligase (4CL)

Organism: Lotus japonicus
Source: MapMan bin assignment (MapMan store resource 543)

Genes assigned to this bin (4):
lotjagi4g1v0299500 lotjagi2g1v0450000 lotjagi3g1v0001800 lotjagi3g1v0342800

Identifier: 9.2.1.3
Parent bin: Secondary metabolism > phenolics > p-coumaroyl-CoA biosynthesis
